(R)-pantothenate biosynthesis in Mycobacterium bourgelatii

Class: Cofactor biosynthesis. Proteins placed by automatic annotation (unreviewed entries).

Sub-pathway: (R)-pantoate from 3-methyl-2-oxobutanoate
Step 1 of 2: 3-methyl-2-oxobutanoate hydroxymethyltransferase (EC 2.1.2.11). Genes: panB (MBOU_33280, A0A7I9YRI8)
  (6R)-5,10-methylene-5,6,7,8-tetrahydrofolate + 3-methyl-2-oxobutanoate + H2O = 2-dehydropantoate + (6S)-5,6,7,8-tetrahydrofolate [RHEA:11824]
Step 2 of 2: 2-dehydropantoate 2-reductase (EC 1.1.1.169). Genes: MBOU_04100 (A0A7I9YI72), MBOU_20910 (A0A7I9YN15)
  (R)-pantoate + NADP(+) = 2-dehydropantoate + NADPH + H(+) [RHEA:16233]

Sub-pathway: beta-alanine from L-aspartate
Step 1 of 1: aspartate 1-decarboxylase (EC 4.1.1.11). Genes: panD (MBOU_52390, A0A7I9YXC3)
  L-aspartate + H(+) = beta-alanine + CO2 [RHEA:19497]

Sub-pathway: (R)-pantothenate from (R)-pantoate and beta-alanine
Step 1 of 1: pantoate--beta-alanine ligase (AMP-forming) (EC 6.3.2.1). Genes: panC (MBOU_52400, A0A7I9YX57)
  (R)-pantoate + beta-alanine + ATP = (R)-pantothenate + AMP + diphosphate + H(+) [RHEA:10912]
